Pathway: Riboflavin metabolism - Mycolicibacterium monacense
KEGG pathway mmon00740
Organism: Mycolicibacterium monacense (Prokaryotes > Bacteria > Actinomycetota > Mycolicibacterium)
Projected from a reference pathway through KEGG orthologs, so not all of it need apply to this organism.
Class: Metabolism > Metabolism of cofactors and vitamins

## Riboflavin biosynthesis, plants and bacteria, GTP => riboflavin/FMN/FAD (module M00125, partly present)
Step 1: GTP => 2,5-Diamino-6-(5-phospho-D-ribosylamino)pyrimidin-4(3H)-one. GTP + 4 H2O <=> Formate + 2,5-Diamino-6-(5-phospho-D-ribosylamino)pyrimidin-4(3H)-one + 2 Orthophosphate (R00425, EC 3.5.4.25). Catalysed by 3,4-dihydroxy 2-butanone 4-phosphate synthase / GTP cyclohydrolase II: EWR22_12170.
Step 2: 2,5-Diamino-6-(5-phospho-D-ribosylamino)pyrimidin-4(3H)-one => 5-Amino-6-(5'-phosphoribosylamino)uracil. 2,5-Diamino-6-(5-phospho-D-ribosylamino)pyrimidin-4(3H)-one + H2O <=> 5-Amino-6-(5'-phosphoribosylamino)uracil + Ammonia (R03459, EC 3.5.4.26). Catalysed by diaminohydroxyphosphoribosylaminopyrimidine deaminase / 5-amino-6-(5-phosphoribosylamino)uracil reductase: ribD (EWR22_12150).
Step 3: 5-Amino-6-(5'-phosphoribosylamino)uracil => 5-Amino-6-(5'-phospho-D-ribitylamino)uracil. 5-Amino-6-(5'-phospho-D-ribitylamino)uracil + NADP+ <=> 5-Amino-6-(5'-phosphoribosylamino)uracil + NADPH + H+ (R03458, EC 1.1.1.193). Catalysed by diaminohydroxyphosphoribosylaminopyrimidine deaminase / 5-amino-6-(5-phosphoribosylamino)uracil reductase: ribD.
Step 4: 5-Amino-6-(5'-phospho-D-ribitylamino)uracil => 5-Amino-6-(1-D-ribitylamino)uracil. Reaction R07280. No gene is listed for this step.
Step 5: New starting compound: D-Ribulose 5-phosphate => L-3,4-Dihydroxybutan-2-one 4-phosphate. D-Ribulose 5-phosphate <=> L-3,4-Dihydroxybutan-2-one 4-phosphate + Formate (R07281, EC 4.1.99.12). Catalysed by 3,4-dihydroxy 2-butanone 4-phosphate synthase / GTP cyclohydrolase II: EWR22_12170.
Step 6: 5-Amino-6-(1-D-ribitylamino)uracil + L-3,4-Dihydroxybutan-2-one 4-phosphate => 6,7-Dimethyl-8-(D-ribityl)lumazine. 5-Amino-6-(1-D-ribitylamino)uracil + L-3,4-Dihydroxybutan-2-one 4-phosphate <=> 6,7-Dimethyl-8-(D-ribityl)lumazine + 2 H2O + Orthophosphate (R04457, EC 2.5.1.78). Catalysed by 6,7-dimethyl-8-ribityllumazine synthase: EWR22_12175.
Step 7: 6,7-Dimethyl-8-(D-ribityl)lumazine => Riboflavin. 2 6,7-Dimethyl-8-(D-ribityl)lumazine <=> Riboflavin + 5-Amino-6-(1-D-ribitylamino)uracil (R00066, EC 2.5.1.9). Catalysed by riboflavin synthase: EWR22_12165.
Step 8: Riboflavin => FMN. ATP + Riboflavin <=> ADP + FMN (R00549, EC 2.7.1.26). Catalysed by riboflavin kinase / FMN adenylyltransferase: EWR22_10650.
Step 9: FMN => FAD. ATP + FMN <=> Diphosphate + FAD (R00161, EC 2.7.7.2). Catalysed by riboflavin kinase / FMN adenylyltransferase: EWR22_10650.

## Further reactions
- Reduced FMN => Dimethylbenzimidazole. Reduced FMN + Oxygen <=> Dimethylbenzimidazole + D-Erythrose 4-phosphate + H2O (R09083, EC 1.13.11.79). Catalysed by 5,6-dimethylbenzimidazole synthase: bluB (EWR22_25530).
- FMN => Reduced FMN. Reduced FMN + NADP+ <=> FMN + NADPH + H+ (R05706, EC 1.5.1.38). Catalysed by FMN reductase: EWR22_19440, EWR22_26460.
